Sulfur metabolism in Syntrophomonas zehnderi OL 4
Subsystem of EMBL GEMs Syntrophomonas zehnderi OL 4, a genome-scale metabolic model of Syntrophomonas zehnderi OL 4. It holds 4 reactions and 2 genes.
The model file names no subsystems; reactions are grouped by the subsystem or pathway that their identifiers have in BiGG, VMH, KEGG or MetaCyc, so a group may be only a fragment of its pathway.

1. PAPSSH, EC 3.6.2.2
   H2O + 3'-Phosphoadenylyl sulfate → 2 H+ + Adenosine 3',5'-bisphosphate + Sulfate  (cytosol)

2. Sulfite reductase (menaquinol) periplasmic
   3 Menaquinol 8 [cytosol] + 2 H+ [periplasm] + Sulfite [periplasm] → 3 Menaquinone 8 [cytosol] + 3 H2O [periplasm] + Hydrogen sulfide [periplasm]
   Genes: WP_046496597.1 and WP_084691492.1

3. Sulfite reductase (NADPH2), EC 1.8.1.2
   5 H+ + 3 Nicotinamide adenine dinucleotide phosphate - reduced + Sulfite → 3 H2O + Hydrogen sulfide + 3 Nicotinamide adenine dinucleotide phosphate  (cytosol)

4. Sulfite reductase (cytochrome) periplasmic
   8 H+ + Sulfite + 6 Periplasmic cytochromes c type - reduced → 3 H2O + Hydrogen sulfide + 6 Periplasmic cytochromes c type oxidized  (periplasm)
   Genes: WP_084691492.1

Genes: WP_046496597.1, WP_084691492.1